# Amino acid metabolism > degradation > branched-chain amino acid > branched-chain alpha-keto acid dehydrogenase complex > lipoamide acyltransferase component E2

Organism: Cenchrus purpureus
Source: MapMan bin assignment (PLAZA 5.0)

Genes assigned to this bin (2):
- GWHGAORA032835
- GWHGAORA042182

Identifier: 4.2.7.2.2
Parent bin: Amino acid metabolism > degradation > branched-chain amino acid > branched-chain alpha-keto acid dehydrogenase complex
